Pathway: Breast cancer - Pan paniscus (bonobo)
KEGG pathway pps05224
Organism: Pan paniscus (bonobo) (Eukaryotes > Animals > Mammals > Primates)
Genes are placed on KEGG's reference pathway by orthology. The organism may not use every step.
Class: Human Diseases > Cancer: specific types

Breast cancer is the leading cause of cancer death among women worldwide. The vast majority of breast cancers are carcinomas that originate from cells lining the milk-forming ducts of the mammary gland. The molecular subtypes of breast cancer, which are based on the presence or absence of hormone receptors (estrogen and progesterone subtypes) and human epidermal growth factor receptor-2 (HER2), include: hormone receptor positive and HER2 negative (luminal A subtype), hormone receptor positive and HER2 positive (luminal B subtype), hormone receptor negative and HER2 positive (HER2 positive), and hormone receptor negative and HER2 negative (basal-like or triple-negative breast cancers (TNBCs)). Hormone receptor positive breast cancers are largely driven by the estrogen/ER pathway. In HER2 positive breast tumours, HER2 activates the PI3K/AKT and the RAS/RAF/MAPK pathways, and stimulate cell growth, survival and differentiation. In patients suffering from TNBC, the deregulation of various signalling pathways (Notch and Wnt/beta-catenin), EGFR protein have been confirmed. In the case of breast cancer only 8% of all cancers are hereditary, a phenomenon linked to genetic changes in BRCA1 or BRCA2. Somatic mutations in only three genes (TP53, PIK3CA and GATA3) occurred at >10% incidence across all breast cancers.

Interactions and regulation (reference wiring, genes placed by orthology)
* Key: -> activation, -| inhibition, => induced expression, =| repressed expression, --- binding, -+- dissociation, ..> indirect effect, -/- lost interaction, ... state change.
* Estradiol-17beta --- the complex of NCOA1/NCOA3 + FOS/JUN/SP1 + ESR1/ESR2
* ESR1/ESR2 => CCND1; MYC
* Estradiol-17beta --- ESR1/ESR2
* Progesterone --- PGR
* Estradiol-17beta --- the complex of NCOA1/NCOA3 + ESR1/ESR2
* Progesterone --- the complex of PGR + NCOA1/NCOA3
* FGF1 group (FGF1, FGF2, FGF4, FGF3, FGF22, FGF8, FGF20, FGF5, FGF9, FGF17, FGF16, FGF6, FGF10, FGF7, FGF18, FGF19, FGF21, FGF23, 134728514 [FGF]) -> FGFR1
* FGFR1 -> SHC1 group (SHC1, SHC2, SHC3, SHC4); PIK3CD group (PIK3CD, PIK3CB, PIK3CA, PIK3R2, PIK3R3, PIK3R1)
* SHC1 group -> GRB2
* GRB2 -> SOS1/SOS2
* SOS1/SOS2 -> HRAS/KRAS/NRAS
* HRAS/KRAS/NRAS -> ARAF/BRAF/RAF1
* ARAF/BRAF/RAF1 -> MAP2K1/MAP2K2/100988437 [MAP2K2] (phosphorylation)
* MAP2K1/MAP2K2/100988437 [MAP2K2] -> MAPK3/MAPK1 (phosphorylation)
* PIK3CD group -> Phosphatidylinositol-3,4,5-trisphosphate
* Phosphatidylinositol-3,4,5-trisphosphate -> AKT3/AKT1/AKT2
* AKT3/AKT1/AKT2 -> MTOR (indirect effect)
* MTOR -> RPS6KB2/RPS6KB1
* ERBB2 -> SHC1 group; PIK3CD group
* PTEN/100995377 [PTEN] -| Phosphatidylinositol-3,4,5-trisphosphate (dephosphorylation)
* PGR => WNT1/WNT4; TNFSF11
* IGF1 -> IGF1R
* IGF1R -> SHC1 group; PIK3CD group
* EGF -> EGFR
* EGFR -> SHC1 group; PIK3CD group
* TP53 -/- CDKN1A; GADD45B/GADD45A/GADD45G; BAX; BAK1/100992204 [BAK]; DDB2; POLK
* the complex of CDK4/CDK6 + CCND1 phosphorylates RB1
* RB1 -+- E2F1/E2F2/E2F3
* JAG1/JAG2 -> NOTCH1 group (NOTCH1, NOTCH2, NOTCH3, NOTCH4)
* NOTCH1 group => ERBB2; HES1/HES5; HEY1/HEY2/HEYL; FLT4
* HES1/HES5 => CCND1; CDKN1A; MYC; NFKB2; ERBB2
* HEY1/HEY2/HEYL => CCND1; CDKN1A; MYC; NFKB2; ERBB2
* KIT -> SHC1 group; PIK3CD group
* DLL1/DLL4/DLL3 -> NOTCH1 group
* WNT2B group (WNT2B, WNT2, WNT3A, WNT3, WNT4, WNT5B, WNT5A, WNT6, WNT7B, WNT7A, WNT8B, WNT8A, WNT9A, WNT9B, WNT10A, WNT10B, WNT11, WNT16, WNT1) -> the complex of LRP6/LRP5 + FZD7 group (FZD7, FZD1, FZD2, FZD3, FZD4, FZD5, FZD8, FZD6, FZD10, FZD9)
* FZD7 group -> DVL3/DVL2/DVL1
* DVL3/DVL2/DVL1 -| GSK3B
* GSK3B -| CTNNB1 (phosphorylation)
* GSK3B --- AXIN1/AXIN2
* AXIN1/AXIN2 --- APC/APC2
* CTNNB1 --- CSNK1A1/CSNK1A1L/100990723 [CSNK1A]
* CTNNB1 -> TCF7 group (TCF7, TCF7L1, TCF7L2, LEF1)
* TCF7 group => MYC; CCND1
* FRAT1/FRAT2 --- DVL3/DVL2/DVL1

Genes
* WNT2B (100983371): protein Wnt-2b [K00182]
* WNT2 (100990322): protein Wnt-2 [K00182]
* WNT3A (100977143): protein Wnt-3a [K00312]
* WNT3 (100992553): proto-oncogene Wnt-3 [K00312]
* WNT4 (100992168): protein Wnt-4 [K00408]
* WNT5B (100975676): protein Wnt-5b isoform X2 [K00444]
* WNT5A (100990957): protein Wnt-5a isoform X1 [K00444]
* WNT6 (100987794): protein Wnt-6 [K00445]
* WNT7B (100977315): protein Wnt-7b isoform X2 [K00572]
* WNT7A (100995012): protein Wnt-7a isoform X1 [K00572]
* WNT8B (100969578): protein Wnt-8b [K00714]
* WNT8A (100993563): protein Wnt-8a isoform X1 [K00714]
* WNT8B (130540558): protein Wnt-8b [K00714]
* PIK3CD (100989732): phosphatidylinositol 4,5-bisphosphate 3-kinase catalytic subunit delta isoform isoform X1 [K00922; EC 2.7.1.153]
* PIK3CB (100990108): phosphatidylinositol 4,5-bisphosphate 3-kinase catalytic subunit beta isoform isoform X1 [K00922; EC 2.7.1.153]
* PIK3CA (100990828): phosphatidylinositol 4,5-bisphosphate 3-kinase catalytic subunit alpha isoform [K00922; EC 2.7.1.153]
* WNT9A (100986204): protein Wnt-9a [K01064]
* WNT9B (100993261): protein Wnt-9b isoform X1 [K01064]
* PTEN (100983152): phosphatidylinositol 3,4,5-trisphosphate 3-phosphatase and dual-specificity protein phosphatase PTEN [K01110; EC 3.1.3.16, 3.1.3.48, 3.1.3.67]
* 100995377: LOW QUALITY PROTEIN: phosphatidylinositol 3,4,5-trisphosphate 3-phosphatase and dual-specificity protein phosphatase PTEN-like [K01110; EC 3.1.3.16, 3.1.3.48, 3.1.3.67]
* WNT10A (100988140): protein Wnt-10a [K01357]
* WNT10B (100995123): protein Wnt-10b [K01357]
* WNT11 (100989115): protein Wnt-11 [K01384]
* WNT16 (100985948): protein Wnt-16 isoform X1 [K01558]
* APC (100992823): adenomatous polyposis coli protein isoform X9 [K02085]
* APC2 (129394699): adenomatous polyposis coli protein 2 isoform X1 [K02085]
* CDK4 (100976294): cyclin-dependent kinase 4 isoform X2 [K02089; EC 2.7.11.22]
* CDK6 (100981258): cyclin-dependent kinase 6 isoform X1 [K02091; EC 2.7.11.22]
* CTNNB1 (100982035): catenin beta-1 isoform X1 [K02105]
* AXIN1 (100986279): axin-1 isoform X1 [K02157]
* BAX (100991820): apoptosis regulator BAX isoform X3 [K02159]
* FZD2 (100994538): frizzled-2 [K02235]
* FZD3 (100984879): frizzled-3 isoform X1 [K02329]
* DVL3 (100977837): segment polarity protein dishevelled homolog DVL-3 isoform X1 [K02353]
* DVL2 (100986952): segment polarity protein dishevelled homolog DVL-2 isoform X1 [K02353]
* DVL1 (100991559): segment polarity protein dishevelled homolog DVL-1 isoform X1 [K02353]
* FZD4 (100984214): frizzled-4 [K02354]
* FZD5 (100977034): frizzled-5 [K02375]
* FZD8 (117974549): frizzled-8 [K02375]
* FZD6 (100980889): frizzled-6 [K02376]
* FZD7 (100983788): frizzled-7 [K02432]
* FZD1 (103784670): frizzled-1 [K02432]
* NOTCH1 (100973648): neurogenic locus notch homolog protein 1 isoform X1 [K02599]
* TCF7 (100980839): transcription factor 7 isoform X2 [K02620]
* PIK3R2 (100969981): phosphatidylinositol 3-kinase regulatory subunit beta [K02649]
* PIK3R3 (100986080): phosphatidylinositol 3-kinase regulatory subunit gamma isoform X2 [K02649]
* PIK3R1 (100994315): phosphatidylinositol 3-kinase regulatory subunit alpha isoform X1 [K02649]
* HRAS (100993386): GTPase HRas isoform X1 [K02833]
* FZD10 (100977692): frizzled-10 [K02842]
* FZD9 (100982738): frizzled-9 [K02842]
* LRP6 (100992719): low-density lipoprotein receptor-related protein 6 isoform X1 [K03068]
* LRP5 (100994237): low-density lipoprotein receptor-related protein 5 isoform X3 [K03068]
* FRAT1 (117974699): proto-oncogene FRAT1 [K03069]
* GSK3B (100972306): glycogen synthase kinase-3 beta isoform X2 [K03083; EC 2.7.11.26]
* FRAT2 (100980813): GSK-3-binding protein FRAT2 [K03096]
* SOS1 (100972953): son of sevenless homolog 1 isoform X1 [K03099]
* SOS2 (100980038): LOW QUALITY PROTEIN: son of sevenless homolog 2 [K03099]
* WNT1 (100995465): proto-oncogene Wnt-1 [K03209]
* POLK (100989542): DNA polymerase kappa isoform X1 [K03511; EC 2.7.7.7]
* EGF (100975632): pro-epidermal growth factor [K04357]
* FGF4 (100967638): fibroblast growth factor 4 [K04358]
* FGF3 (100967980): fibroblast growth factor 3 [K04358]
* FGF22 (100968963): fibroblast growth factor 22 isoform X1 [K04358]
* FGF8 (100969230): fibroblast growth factor 8 isoform X1 [K04358]
* FGF20 (100970008): fibroblast growth factor 20 [K04358]
* FGF5 (100979133): fibroblast growth factor 5 isoform X3 [K04358]
* FGF9 (100979704): fibroblast growth factor 9 [K04358]
* FGF17 (100982572): fibroblast growth factor 17 isoform X2 [K04358]
* FGF16 (100985264): fibroblast growth factor 16 [K04358]
* FGF6 (100989491): fibroblast growth factor 6 [K04358]
* FGF10 (100992612): fibroblast growth factor 10 [K04358]
* FGF7 (117974215): fibroblast growth factor 7 [K04358]
* FGF18 (117980428): fibroblast growth factor 18 [K04358]
* 134728514: fibroblast growth factor 7-like [K04358]
* EGFR (100974885): epidermal growth factor receptor isoform X1 [K04361; EC 2.7.10.1]
* FGFR1 (100988115): fibroblast growth factor receptor 1 isoform X8 [K04362; EC 2.7.10.1]
* GRB2 (100993451): growth factor receptor-bound protein 2 [K04364]
* BRAF (100971666): serine/threonine-protein kinase B-raf isoform X1 [K04365; EC 2.7.11.1]
* RAF1 (100972902): RAF proto-oncogene serine/threonine-protein kinase isoform X1 [K04366; EC 2.7.11.1]
* MAP2K1 (100988422): dual specificity mitogen-activated protein kinase kinase 1 [K04368; EC 2.7.12.2]
* MAP2K2 (100977025): dual specificity mitogen-activated protein kinase kinase 2 isoform X3 [K04369; EC 2.7.12.2]
* 100988437: dual specificity mitogen-activated protein kinase kinase 2-like [K04369; EC 2.7.12.2]
* MAPK3 (100979542): mitogen-activated protein kinase 3 isoform X1 [K04371; EC 2.7.11.24]
* MAPK1 (100995567): mitogen-activated protein kinase 1 [K04371; EC 2.7.11.24]
* MYC (103786410): myc proto-oncogene protein [K04377]
* FOS (100987957): protein c-Fos [K04379]
* AXIN2 (100990800): axin-2 isoform X1 [K04385]
* GADD45B (100982764): growth arrest and DNA damage-inducible protein GADD45 beta isoform X2 [K04402]
* GADD45A (100990548): growth arrest and DNA damage-inducible protein GADD45 alpha [K04402]
* GADD45G (100992917): growth arrest and DNA damage-inducible protein GADD45 gamma [K04402]
* JUN (100980908): transcription factor Jun [K04448]
* TP53 (100973941): cellular tumor antigen p53 isoform X2 [K04451]
* AKT3 (100969217): RAC-gamma serine/threonine-protein kinase isoform X3 [K04456; EC 2.7.11.1]
* AKT1 (100969444): RAC-alpha serine/threonine-protein kinase [K04456; EC 2.7.11.1]
* AKT2 (100991804): RAC-beta serine/threonine-protein kinase isoform X1 [K04456; EC 2.7.11.1]
* NFKB2 (100984729): nuclear factor NF-kappa-B p100 subunit isoform X2 [K04469]
* TCF7L1 (100968002): transcription factor 7-like 1 isoform X1 [K04490]
* TCF7L2 (100978424): transcription factor 7-like 2 isoform X1 [K04491]
* LEF1 (100995847): lymphoid enhancer-binding factor 1 isoform X2 [K04492]
* CCND1 (100995605): G1/S-specific cyclin-D1 isoform X2 [K04503]
* SP1 (100985203): transcription factor Sp1 isoform X2 [K04684]
* RPS6KB2 (100986739): ribosomal protein S6 kinase beta-2 isoform X2 [K04688; EC 2.7.11.1]
* RPS6KB1 (100995177): ribosomal protein S6 kinase beta-1 isoform X1 [K04688; EC 2.7.11.1]
* ERBB2 (100977227): receptor tyrosine-protein kinase erbB-2 isoform X1 [K05083; EC 2.7.10.1]
* IGF1R (100981083): insulin-like growth factor 1 receptor isoform X1 [K05087; EC 2.7.10.1]
* KIT (100985935): mast/stem cell growth factor receptor Kit isoform X7 [K05091; EC 2.7.10.1]
* FLT4 (100969442): vascular endothelial growth factor receptor 3 isoform X1 [K05097; EC 2.7.10.1]
* IGF1 (100982978): insulin-like growth factor I isoform X1 [K05459]
* TNFSF11 (100994539): tumor necrosis factor ligand superfamily member 11 [K05473]
* DLL1 (100973086): delta-like protein 1 [K06051]
* DLL4 (100981817): delta-like protein 4 [K06051]
* DLL3 (100989211): delta-like protein 3 isoform X1 [K06051]
* JAG1 (100984049): protein jagged-1 isoform X1 [K06052]
* HES1 (100975593): transcription factor HES-1 [K06054]
* HES5 (117979231): transcription factor HES-5 isoform X1 [K06055]
* SHC1 (100993361): SHC-transforming protein 1 isoform X9 [K06279]
* RB1 (100973837): retinoblastoma-associated protein isoform X1 [K06618]
* E2F3 (100986032): transcription factor E2F3 isoform X1 [K06620]
* CDKN1A (100977916): cyclin-dependent kinase inhibitor 1 [K06625]
* MTOR (100980204): serine/threonine-protein kinase mTOR [K07203; EC 2.7.11.1]
* KRAS (100990801): GTPase KRas isoform X1 [K07827]
* NRAS (100970465): GTPase NRas isoform X2 [K07828]
* ESR1 (100980011): estrogen receptor [K08550]
* ESR2 (100988122): estrogen receptor beta isoform X1 [K08551]
* PGR (100989324): progesterone receptor isoform X1 [K08556]
* BRCA2 (100976403): breast cancer type 2 susceptibility protein [K08775]
* ARAF (100990590): serine/threonine-protein kinase A-Raf isoform X1 [K08845; EC 2.7.11.1]
* CSNK1A1 (100978340): casein kinase I isoform X3 [K08957; EC 2.7.11.1]
* CSNK1A1L (100988309): casein kinase I [K08957; EC 2.7.11.1]
* 100990723: casein kinase I-like [K08957; EC 2.7.11.1]
* HEY1 (100984313): hairy/enhancer-of-split related with YRPW motif protein 1 isoform X2 [K09091]
* HEY2 (100986179): hairy/enhancer-of-split related with YRPW motif protein 2 isoform X1 [K09091]
* HEYL (100993225): hairy/enhancer-of-split related with YRPW motif-like protein isoform X2 [K09091]
* NCOA1 (100995476): nuclear receptor coactivator 1 isoform X1 [K09101; EC 2.3.1.48]
* E2F2 (100984393): transcription factor E2F2 [K09389]
* DDB2 (100972583): DNA damage-binding protein 2 isoform X3 [K10140]
* BRCA1 (100986197): breast cancer type 1 susceptibility protein [K10605; EC 2.3.2.27]
* NCOA3 (100982357): nuclear receptor coactivator 3 isoform X3 [K11256; EC 2.3.1.48]
* BAK1 (100983246): bcl-2 homologous antagonist/killer isoform X1 [K14021]
* 100992204: bcl-2 homologous antagonist/killer-like [K14021]
* SHC2 (100974798): SHC-transforming protein 2 isoform X1 [K17447]
* SHC3 (100972624): SHC-transforming protein 3 isoform X2 [K17448]
* SHC4 (100991042): SHC-transforming protein 4 isoform X1 [K17449]
* E2F1 (100983073): transcription factor E2F1 isoform X1 [K17454]
* FGF1 (100972676): LOW QUALITY PROTEIN: fibroblast growth factor 1 [K18496]
* FGF2 (100968351): fibroblast growth factor 2 [K18497]
* NOTCH2 (100992229): neurogenic locus notch homolog protein 2 [K20994]
* NOTCH3 (100984306): neurogenic locus notch homolog protein 3 [K20995]
* NOTCH4 (100988436): neurogenic locus notch homolog protein 4 isoform X1 [K20996]
* JAG2 (100991209): protein jagged-2 isoform X1 [K21635]
* FGF23 (100989835): fibroblast growth factor 23 [K22428]
* FGF21 (100975521): fibroblast growth factor 21 [K22429]
* FGF19 (100967291): fibroblast growth factor 19 [K22603]
